A KEGG organism pathway
Organism: Natronosporangium hydrolyticum (Prokaryotes > Bacteria > Actinomycetota > Natronosporangium)
Projected from a reference pathway through KEGG orthologs, so not all of it need apply to this organism.
Only part of this genome's gene assignments is listed here.

Genes
- JQS43_04105: DNA-directed RNA polymerase subunit alpha [K03040; EC 2.7.7.6]
- JQS43_03915: DNA-directed RNA polymerase subunit beta [K03043; EC 2.7.7.6]
- JQS43_03920: DNA-directed RNA polymerase subunit beta' [K03046; EC 2.7.7.6]
- JQS43_12305: DNA-directed RNA polymerase subunit omega [K03060; EC 2.7.7.6]

The pathway described above: RNA polymerase - Natronosporangium hydrolyticum
KEGG pathway nhy03020
Class: Genetic Information Processing > Transcription
